One subsystem of EMBL GEMs Maribacter sedimenticola DSM 19840, a genome-scale metabolic model of Maribacter sedimenticola DSM 19840: 5 reactions and 4 genes.
The model file names no subsystems; reactions are grouped by the subsystem or pathway that their identifiers have in BiGG, VMH, KEGG or MetaCyc, so a group may be only a fragment of its pathway.

reaction | equation | compartment | EC | gene rule | PMID
Arabinose reductase | L-Arabinose + H+ + NADPH ⇌ NADP+ + L Arabinitol | cytosol | 1.1.1.2, 1.1.1.21 | WP_089258454.1 | -
FORAMD | H2O + Formamide → Formate + Ammonium | cytosol | 3.5.1.49 | - | -
Alpha N arabinofuranosidase | 3 H2O + Alpha L Arabinan → 3 L-Arabinose | extracellular space | - | WP_089259629.1 | -
B phosphoglucomutase | Beta D glucose 6 phosphate ⇌ Beta D Glucose 1 phosphate | cytosol | 5.4.2.6 | WP_089260801.1 | -
Salicin 6 phosphate glucohydrolase | H2O + Salicin 6-phosphate → D-Glucose 6-phosphate + 2 Hydroxymethyl phenol | cytosol | 3.2.1.86 | WP_089259109.1 | -

Subsystem: Carbohydrates and related molecules